A KEGG organism pathway
Organism: Actinomyces sp. Chiba101 (Prokaryotes > Bacteria > Actinomycetota > Actinomyces)
Genes are placed on KEGG's reference pathway by orthology. The organism may not use every step.

Interactions and regulation (reference wiring, genes placed by orthology):
Key: -> activation, -| inhibition, => induced expression, =| repressed expression, --- binding, -+- dissociation, ..> indirect effect, -/- lost interaction, ... state change.
CHIBA101_2354 [luxS] is linked to R-THMF (relation type not given)

Genes:
CHIBA101_2354: S-ribosylhomocysteinase LuxS [K07173; EC 4.4.1.21]
CHIBA101_1029: anthranilate synthase component I TrpE [K01657; EC 4.1.3.27]
CHIBA101_1028: anthranilate synthase component II [K01658; EC 4.1.3.27]
CHIBA101_1965: rhamnosyltransferase [K12990; EC 2.4.1.-]
CHIBA101_0086: phenazine biosynthesis protein [K20260]
CHIBA101_0095: 3-deoxy-7-phosphoheptulonate synthase [K01626; EC 2.5.1.54]
CHIBA101_1093: 3-deoxy-7-phosphoheptulonate synthase [K01626; EC 2.5.1.54]
CHIBA101_0087: hypothetical protein [K20261; EC 3.3.2.15]
CHIBA101_0088: phenazine biosynthesis protein PhzE [K13063; EC 2.6.1.86]
CHIBA101_0089: phenazine biosynthesis protein PhzF [K06998; EC 5.3.3.17]
CHIBA101_2170: VCBS protein [K20276]
CHIBA101_0968: long-chain-fatty-acid--CoA ligase [K01897; EC 6.2.1.3]
CHIBA101_1755: AMP-dependent synthetase and ligase [K01897; EC 6.2.1.3]
CHIBA101_1756: long-chain-fatty-acid--CoA ligase [K01897; EC 6.2.1.3]
CHIBA101_0234: CRP/FNR family transcriptional regulator [K10914]
CHIBA101_0145: 5-amino-6-(5-phosphoribosylamino)uracil reductase [K11752; EC 3.5.4.26, 1.1.1.193]
CHIBA101_1649: ABC transporter component [K02035]
CHIBA101_1648: binding-protein-dependent transport systems inner membrane component [K02033]
CHIBA101_1670: ABC transporter component [K02033]
CHIBA101_1647: ABC transporter component [K02034]
CHIBA101_1669: ABC transporter component [K02031]
CHIBA101_1646: ABC transporter component [K02031]
CHIBA101_1668: ABC transporter component [K02032]
CHIBA101_2419: inner membrane protein, translocase protein [K03217]
CHIBA101_0482: hypothetical protein [K14645; EC 3.4.21.-]
CHIBA101_0565: preprotein translocase, SecE subunit [K03073]
CHIBA101_1206: preprotein translocase subunit SecG [K03075]
CHIBA101_0617: preprotein translocase subunit SecY [K03076]
CHIBA101_1358: preprotein translocase subunit [K03210]
CHIBA101_1924: SecA cross-linking domain protein [K03070; EC 7.4.2.8]
CHIBA101_0890: signal recognition particle-docking protein FtsY [K03110]
CHIBA101_0893: cell division protein FtsY [K03110]
CHIBA101_0907: signal recognition particle protein [K03106; EC 3.6.5.4]
CHIBA101_0897: ABC transporter component [K20490]
CHIBA101_0896: hypothetical protein [K20491]
CHIBA101_1671: Tat pathway signal sequence domain protein

Name of this pathway: Quorum sensing - Actinomyces sp. Chiba101
KEGG pathway actc02024
Class: Cellular Processes > Cellular community - prokaryotes
